L-leucine degradation in Sesamum indicum

Class: Amino-acid degradation. Proteins placed by automatic annotation (unreviewed entries).

Sub-pathway: (S)-3-hydroxy-3-methylglutaryl-CoA from 3-isovaleryl-CoA
Step 2 of 3: methylcrotonoyl-CoA carboxylase (EC 6.4.1.4). Genes: LOC105169537 (A0A6I9TPW1)
  3-methylbut-2-enoyl-CoA + hydrogencarbonate + ATP = 3-methyl-(2E)-glutaconyl-CoA + ADP + phosphate + H(+) [RHEA:13589]
